Organism: Humibacter BT305, genome GCA_003347035.1 (Actinomycetota); 2 of 15 orthologous groups of one pathway present.

- NuoL, Membrane H+-translocase/NADH:ubiquinone oxidoreductase subunit 5 (chain L)/Multisubunit Na+/H+ antiporter, MnhA subunit (COG1009; EC 7.1.1.2): DVJ78_03285 (AXH34567.1, 1006 aa)
- NuoF, NADH:ubiquinone oxidoreductase, NADH-binding 51 kD subunit (chain F) (COG1894; EC 7.1.1.2): DVJ78_00405 (AXH34102.1, 404 aa)
Not found in this genome: NuoB (COG0377), NuoD (COG0649), NuoK (COG0713), NuoA (COG0838), NuoJ (COG0839), NuoC (COG0852), NuoH (COG1005), NuoN (COG1007), NuoM (COG1008), NuoG (COG1034), NuoI (COG1143), NuoE (COG1905), NDUFA12 (COG3761)

Pathway or system: NADH dehydrogenase.
